Reactions with no subsystem in Limosilactobacillus gorillae (part 2 of 2)
Subsystem of Lactobacillus gorillae strain KZ01(T)=JCM19575(T)=DSM28356(T) (Tjmoutinho/Lactobacillus), a genome-scale metabolic model of Limosilactobacillus gorillae. It holds 269 reactions and 198 genes.

137. UTP:D-fructose-6-phosphate 1-phosphotransferase, EC 2.7.1.11
   UTP + D-fructose-6-phosphate <=> UDP + H+ + D-fructose-1,6-bisphosphate  (cytosol)
   Genes: 1450649_._3_._peg_._1260 or 1450649_._3_._peg_._273

138. ADP:D-fructose-6-phosphate 1-phosphotransferase, EC 2.7.1.146
   ADP + D-fructose-6-phosphate <=> AMP + 2 H+ + D-fructose-1,6-bisphosphate  (cytosol)
   Genes: 1450649_._3_._peg_._138 or 1450649_._3_._peg_._142 or 1450649_._3_._peg_._289

139. CTP:D-fructose-6-phosphate 1-phosphotransferase, EC 2.7.1.11
   CTP + D-fructose-6-phosphate <=> H+ + CDP + D-fructose-1,6-bisphosphate  (cytosol)
   Genes: 1450649_._3_._peg_._1260 or 1450649_._3_._peg_._273

140. D-mannose-6-phosphate aldose-ketose-isomerase, EC 5.3.1.8
   D-mannose-6-phosphate <=> D-fructose-6-phosphate  (cytosol)
   Genes: 1450649_._3_._peg_._467

141. D-glucose-6-phosphate aldose-ketose-isomerase, EC 5.3.1.9
   D-glucose-6-phosphate <=> D-fructose-6-phosphate  (cytosol)
   Genes: 1450649_._3_._peg_._292 or 1450649_._3_._peg_._484

142. ATP:nucleoside-phosphate phosphotransferase, EC 2.7.4.4
   ATP + Nucleoside phosphate <=> ADP + NDP  (cytosol)
   Genes: 1450649_._3_._peg_._1131

143. myristoyl-lipoteichoic acid synthesis (n=24), unlinked, D-alanine substituted
   24 ATP + 24 D-Alanine + Myristoyllipoteichoic acid (n=24), linked, unsubstituted => 24 PPi + 24 AMP + 50 H+ + Myristoyllipoteichoic acid (n=24), linked, D-alanine substituted  (cytosol)
   Genes: 1450649_._3_._peg_._554

144. L-Serine hydro-lyase (adding homocysteine), EC 4.2.1.22
   L-Serine + Homocysteine <=> H2O + Cystathionine  (cytosol)
   Genes: 1450649_._3_._peg_._338 or 1450649_._3_._peg_._338

145. diacylglycerol kinase (n-C14:1), EC 2.7.1.107
   ATP + 1,2-Diacyl-sn-glycerol ditetradec-7-enoyl <=> ADP + 1,2-ditetradec-7-enoyl-sn-glycerol 3-phosphate  (cytosol)
   Genes: 1450649_._3_._peg_._874

146. CDP-diacylglycerol synthetase (n-C14:1), EC 2.7.7.41
   CTP + 1,2-ditetradec-7-enoyl-sn-glycerol 3-phosphate <=> PPi + H+ + CDP-1,2-ditetradec-7-enoylglycerol  (cytosol)
   Genes: 1450649_._3_._peg_._824

147. O3-acetyl-L-serine:thiosulfate 2-amino-2-carboxyethyltransferase (reducing, L-cysteine-forming), EC 2.5.1.47, 2.5.1.49
   H2S2O3 + O-Acetyl-L-serine + trdrd => Acetate + H+ + Sulfite + L-Cysteine + trdox  (cytosol)
   Genes: 1450649_._3_._peg_._1056

148. citrate oxaloacetate-lyase (forming acetate from the pro-S carboxymethyl group of citrate), EC 4.1.3.6
   Citrate <=> Acetate + Oxaloacetate  (cytosol)
   Genes: (1450649_._3_._peg_._350 or 1450649_._3_._peg_._474) or (1450649_._3_._peg_._351 or 1450649_._3_._peg_._475) or (1450649_._3_._peg_._349 or 1450649_._3_._peg_._473)

149. NADH dehydrogenase (menaquinone-8 & 0 protons), EC 1.6.5.3
   NADH + H+ + Menaquinone 8 => NAD + Menaquinol 8  (cytosol)
   Genes: 1450649_._3_._peg_._1293

150. quinone reductase, EC 1.6.5.2, 1.6.5.3
   NADH + H+ + 2-Demethylmenaquinone 8 <=> NAD + 2-Demethylmenaquinol 8  (cytosol)
   Genes: 1450649_._3_._peg_._1293

151. rxn03185, EC 2.4.99.8
   CMP-N-acetylneuraminate + GD1a <=> CMP + H+ + GT1b  (cytosol)
   Genes: 1450649_._3_._peg_._1126

152. 2-Aryl-2-methylmalonate carboxy-lyase, EC 4.1.1.76
   H+ + 2-Aryl-2-methylmalonate <=> CO2 + 2-Arylpropionate  (cytosol)
   Genes: 1450649_._3_._peg_._384

153. ATP:sedoheptulose 1-phosphotransferase, EC 2.7.1.3
   ATP + Volemulose <=> ADP + Sedoheptulose 1-phosphate  (cytosol)
   Genes: 1450649_._3_._peg_._1343

154. reduced-riboflavin:NAD+ oxidoreductase, EC 1.5.1.30, 1.5.1.41
   NADH + 2 H+ + Riboflavin <=> NAD + Reduced riboflavin  (cytosol)
   Genes: 1450649_._3_._peg_._1123

155. 2-Acetolactate carboxy-lyase, EC 4.1.1.5
   H+ + ALCTT => CO2 + ACTN  (cytosol)
   Genes: 1450649_._3_._peg_._1030

156. NAD kinase (dTTP), EC 2.7.1.23
   NAD + TTP <=> NADP + H+ + dTDP  (cytosol)
   Genes: 1450649_._3_._peg_._891

157. methionyl aminopeptidase
   H2O + gly-pro-L => Glycine + L-Proline  (cytosol)
   Genes: 1450649_._3_._peg_._87 or 1450649_._3_._peg_._1120

158. lactate oxidation, EC 1.1.2.3
   L-Lactate + Ubiquinone-8 => Pyruvate + Ubiquinol-8  (cytosol)
   Genes: 1450649_._3_._peg_._476 or 1450649_._3_._peg_._752 or 1450649_._3_._peg_._781

159. 2-Acetolactate pyruvate-lyase (carboxylating), EC 2.2.1.6
   TPP + ALCTT <=> Pyruvate + 2-Hydroxyethyl-ThPP  (cytosol)
   Genes: 1450649_._3_._peg_._1097

160. isopentadecanoyl-Diacylglycerol kinase, EC 2.7.1.107
   ATP + 1,2-Diisopentadecanoyl-sn-glycerol <=> ADP + 1,2-diisopentadecanoyl-sn-glycerol 3-phosphate  (cytosol)
   Genes: 1450649_._3_._peg_._874

161. isopentadecanoyl-phosphatidate cytidylyltransferase, EC 2.7.7.41
   CTP + 1,2-diisopentadecanoyl-sn-glycerol 3-phosphate <=> PPi + H+ + CDP-1,2-diisopentadecanoylglycerol  (cytosol)
   Genes: 1450649_._3_._peg_._824

162. Biuret amidohydrolase, EC 3.5.1.84
   H2O + H+ + Biuret <=> CO2 + NH3 + Urea  (cytosol)
   Genes: 1450649_._3_._peg_._317 or 1450649_._3_._peg_._713

163. diacylglycerol kinase (n-C18:1), EC 2.7.1.107
   ATP + 1,2-Diacyl-sn-glycerol dioctadec-11-enoyl <=> ADP + 1,2-dioctadec-11-enoyl-sn-glycerol 3-phosphate  (cytosol)
   Genes: 1450649_._3_._peg_._874

164. CDP-diacylglycerol synthetase (n-C18:1), EC 2.7.7.41
   CTP + 1,2-dioctadec-11-enoyl-sn-glycerol 3-phosphate <=> PPi + H+ + CDP-1,2-dioctadec-11-enoylglycerol  (cytosol)
   Genes: 1450649_._3_._peg_._824

165. diacylglycerol kinase (n-C16:0), EC 2.7.1.107
   ATP + 1,2-Diacyl-sn-glycerol dihexadecanoyl <=> ADP + 1,2-dihexadecanoyl-sn-glycerol 3-phosphate  (cytosol)
   Genes: 1450649_._3_._peg_._874

166. CDP-diacylglycerol synthetase (n-C16:0), EC 2.7.7.41
   CTP + 1,2-dihexadecanoyl-sn-glycerol 3-phosphate <=> PPi + H+ + CDP-1,2-dihexadecanoylglycerol  (cytosol)
   Genes: 1450649_._3_._peg_._824

167. isopentadecanoyl-lipoteichoic acid synthesis (n=24), unlinked, D-alanine substituted
   24 ATP + 24 D-Alanine + Isopentadecanoyllipoteichoic acid (n=24), linked, unsubstituted => 24 PPi + 24 AMP + 48 H+ + Isopentadecanoyllipoteichoic acid (n=24), linked, D-alanine substituted  (cytosol)
   Genes: 1450649_._3_._peg_._554

168. 14-methyl-trans-pentadec-2-enoyl-ACP:NAD+ oxidoreductase (A-specific), EC 1.3.1.0
   NADH + H+ + 14-methyl-trans-pentadec-2-enoyl-ACP => NAD + 14-methyl-pentadecanoyl-ACP  (cytosol)
   Genes: 1450649_._3_._peg_._1083

169. Undecaprenyl-diphospho-N-acetylmuramoyl-(N-acetylglucosamine)-, EC 6.3.1.2
   ATP + NH3 + Undecaprenyl-diphospho-N-acetylmuramoyl-(N-acetylglucosamine)-L-alanyl-D-glutamyl-L-lysyl-D-alanyl-D-alanine => ADP + Phosphate + H+ + Undecaprenyl-diphospho-N-acetylmuramoyl-(N-acetylglucosamine)-L-alanyl-D-glutaminyl-L-lysyl-D-alanyl-D-alanine  (cytosol)
   Genes: 1450649_._3_._peg_._693

170. 10-methyl-trans-undec-2-enoyl-ACP:NAD+ oxidoreductase (A-specific), EC 1.3.1.0
   NADH + H+ + 10-methyl-trans-undec-2-enoyl-ACP => NAD + 10-methyl-undecanoyl-ACP  (cytosol)
   Genes: 1450649_._3_._peg_._1083

171. 10-methyl-undecanoyl-ACP:malonyl-[acyl-carrier-protein] C-acyltransferase (decarboxylating), EC 2.3.1.0
   Malonyl-acyl-carrierprotein- + 10-methyl-undecanoyl-ACP => CO2 + ACP + 12-methyl-3-oxo-tridecanoyl-ACP  (cytosol)
   Genes: 1450649_._3_._peg_._1089 and 1450649_._3_._peg_._1093

172. 6-methyl-trans-hept-2-enoyl-ACP:NAD+ oxidoreductase (A-specific), EC 1.3.1.0
   NADH + H+ + 6-methyl-trans-hept-2-enoyl-ACP => NAD + 6-methyl-heptanoyl-ACP  (cytosol)
   Genes: 1450649_._3_._peg_._1083

173. 6-methyl-heptanoyl-ACP:malonyl-[acyl-carrier-protein] C-acyltransferase (decarboxylating), EC 2.3.1.0
   Malonyl-acyl-carrierprotein- + 6-methyl-heptanoyl-ACP => CO2 + ACP + 8-methyl-3-oxo-nonanoyl-ACP  (cytosol)
   Genes: 1450649_._3_._peg_._1089 and 1450649_._3_._peg_._1093

174. guanylate kinase (GMP:dATP)
   H+ + dATP + GMP <=> GDP + dADP  (cytosol)
   Genes: 1450649_._3_._peg_._1131

175. rxn03282, EC 1.1.1.1
   NAD + 5beta-Cholestane-3alpha,7alpha,26-triol <=> NADH + H+ + 3alpha,7alpha-Dihydroxy-5beta-cholestan-26-al  (cytosol)
   Genes: 1450649_._3_._peg_._1450 or 1450649_._3_._peg_._237 or 1450649_._3_._peg_._276 or 1450649_._3_._peg_._357 or 1450649_._3_._peg_._389

176. RNA transcription
   => RNA transcription  (cytosol)
   Genes: 1450649_._3_._peg_._1148 and 1450649_._3_._peg_._192 and 1450649_._3_._peg_._208 and 1450649_._3_._peg_._209 and 1450649_._3_._peg_._280 and 1450649_._3_._peg_._281 and 1450649_._3_._peg_._635 and 1450649_._3_._peg_._819 and 1450649_._3_._peg_._868

177. N-Methylhexanamide amidohydrolase, EC 3.5.1.39
   H2O + N-Methylhexanamide <=> Methanamine + Hexanoate  (cytosol)
   Genes: 1450649_._3_._peg_._965

178. alpha-D-Hexose 1-phosphate 1,6-phosphomutase, EC 5.4.2.2
   alpha-D-Hexose 1-phosphate <=> alpha-D-Hexose 6-phosphate  (cytosol)
   Genes: 1450649_._3_._peg_._760

179. isotetradecanoyl-lipoteichoic acid synthesis (n=24), unlinked, D-alanine substituted
   24 ATP + 24 D-Alanine + Isotetradecanoyllipoteichoic acid (n=24), linked, unsubstituted => 24 PPi + 24 AMP + 48 H+ + Isotetradecanoyllipoteichoic acid (n=24), linked, D-alanine substituted  (cytosol)
   Genes: 1450649_._3_._peg_._554

180. aminopeptidase, EC 3.4.13.18
   H2O + Ala-Leu => L-Alanine + L-Leucine  (cytosol)
   Genes: 1450649_._3_._peg_._87 or 1450649_._3_._peg_._1120

181. Secondary_alcohol:NAD+ oxidoreductase, EC 1.1.1.1
   NAD + Secondary alcohol <=> NADH + H+ + Ketone  (cytosol)
   Genes: 1450649_._3_._peg_._1450 or 1450649_._3_._peg_._237 or 1450649_._3_._peg_._276 or 1450649_._3_._peg_._357 or 1450649_._3_._peg_._389

182. myristoyl-lipoteichoic acid synthesis (n=24), linked, glucose substituted, EC 2.4.1.52
   24 UDP-glucose + Myristoyllipoteichoic acid (n=24), linked, unsubstituted <=> 24 UDP + Myristoyllipoteichoic acid (n=24), linked, glucose substituted  (cytosol)
   Genes: 1450649_._3_._peg_._547 or 1450649_._3_._peg_._548

183. Protein biosynthesis
   => Protein biosynthesis  (cytosol)
   Genes: (1450649_._3_._peg_._1323 or 1450649_._3_._peg_._622) and (1450649_._3_._peg_._493 or 1450649_._3_._peg_._701) and 1450649_._3_._peg_._1054 and 1450649_._3_._peg_._1117 and 1450649_._3_._peg_._1119 and 1450649_._3_._peg_._1135 and 1450649_._3_._peg_._1142 and 1450649_._3_._peg_._1159 and 1450649_._3_._peg_._1164 and 1450649_._3_._peg_._1213 and 1450649_._3_._peg_._1252 and 1450649_._3_._peg_._1272 and 1450649_._3_._peg_._1355 and 1450649_._3_._peg_._1366 and 1450649_._3_._peg_._1367 and 1450649_._3_._peg_._1417 and 1450649_._3_._peg_._1435 and 1450649_._3_._peg_._193 and 1450649_._3_._peg_._200 and 1450649_._3_._peg_._202 and 1450649_._3_._peg_._204 and 1450649_._3_._peg_._303 and 1450649_._3_._peg_._304 and 1450649_._3_._peg_._387 and 1450649_._3_._peg_._489 and 1450649_._3_._peg_._497 and 1450649_._3_._peg_._499 and 1450649_._3_._peg_._520 and 1450649_._3_._peg_._525 and 1450649_._3_._peg_._561 and 1450649_._3_._peg_._562 and 1450649_._3_._peg_._563 and 1450649_._3_._peg_._605 and 1450649_._3_._peg_._606 and 1450649_._3_._peg_._608 and 1450649_._3_._peg_._609 and 1450649_._3_._peg_._610 and 1450649_._3_._peg_._611 and 1450649_._3_._peg_._612 and 1450649_._3_._peg_._613 and 1450649_._3_._peg_._614 and 1450649_._3_._peg_._615 and 1450649_._3_._peg_._616 and 1450649_._3_._peg_._617 and 1450649_._3_._peg_._618 and 1450649_._3_._peg_._619 and 1450649_._3_._peg_._620 and 1450649_._3_._peg_._621 and 1450649_._3_._peg_._623 and 1450649_._3_._peg_._624 and 1450649_._3_._peg_._625 and 1450649_._3_._peg_._626 and 1450649_._3_._peg_._627 and 1450649_._3_._peg_._628 and 1450649_._3_._peg_._632 and 1450649_._3_._peg_._633 and 1450649_._3_._peg_._634 and 1450649_._3_._peg_._636 and 1450649_._3_._peg_._641 and 1450649_._3_._peg_._642 and 1450649_._3_._peg_._651 and 1450649_._3_._peg_._652 and 1450649_._3_._peg_._653 and 1450649_._3_._peg_._706 and 1450649_._3_._peg_._707 and 1450649_._3_._peg_._829 and 1450649_._3_._peg_._870 and 1450649_._3_._peg_._871 and 1450649_._3_._peg_._878 and 1450649_._3_._peg_._880 and 1450649_._3_._peg_._881 and 1450649_._3_._peg_._913 and 1450649_._3_._peg_._954 and 1450649_._3_._peg_._978 and 1450649_._3_._peg_._983

184. isohexadecanoyl-Diacylglycerol kinase, EC 2.7.1.107
   ATP + 1,2-Diisohexadecanoyl-sn-glycerol <=> ADP + 1,2-diisohexadecanoyl-sn-glycerol 3-phosphate  (cytosol)
   Genes: 1450649_._3_._peg_._874

185. isohexadecanoyl-phosphatidate cytidylyltransferase, EC 2.7.7.41
   CTP + 1,2-diisohexadecanoyl-sn-glycerol 3-phosphate <=> PPi + H+ + CDP-1,2-diisohexadecanoylglycerol  (cytosol)
   Genes: 1450649_._3_._peg_._824

186. palmitoyl-lipoteichoic acid synthesis (n=24), unlinked, D-alanine substituted
   24 ATP + 24 D-Alanine + Palmitoyllipoteichoic acid (n=24), linked, unsubstituted => 24 PPi + 24 AMP + 48 H+ + Palmitoyllipoteichoic acid (n=24), linked, D-alanine substituted  (cytosol)
   Genes: 1450649_._3_._peg_._554

187. isohexadecanoyl-lipoteichoic acid synthesis (n=24), unlinked, D-alanine substituted
   24 ATP + 24 D-Alanine + Isohexadecanoyllipoteichoic acid (n=24), linked, unsubstituted => 24 PPi + 24 AMP + 48 H+ + Isohexadecanoyllipoteichoic acid (n=24), linked, D-alanine substituted  (cytosol)
   Genes: 1450649_._3_._peg_._554

188. anteisopentadecanoyl-lipoteichoic acid synthesis (n=24), linked, glucose substituted, EC 2.4.1.52
   24 UDP-glucose + Anteisopentadecanoyllipoteichoic acid (n=24), linked, unsubstituted <=> 24 UDP + Anteisopentadecanoyllipoteichoic acid (n=24), linked, glucose substituted  (cytosol)
   Genes: 1450649_._3_._peg_._547 or 1450649_._3_._peg_._548

189. UDPglucosamine 4-epimerase, EC 5.1.3.16
   UDP-glucosamine <=> UDP-galactosamine  (cytosol)
   Genes: 1450649_._3_._peg_._413

190. Arbutin 6-phosphate glucohydrolase, EC 3.2.1.86
   H2O + Arbutin-6P <=> D-glucose-6-phosphate + Quinol  (cytosol)
   Genes: 1450649_._3_._peg_._682

191. Nitrous-oxide:(acceptor) oxidoreductase (NO-forming), EC 1.7.99.7
   Quinol + 2 NO <=> H2O + Chinone + Nitrous oxide  (cytosol)
   Genes: 1450649_._3_._peg_._1396

192. 6-phospho-beta-glucosidase
   H2O + Salicin-6P => D-glucose-6-phosphate + Saligenin  (cytosol)
   Genes: 1450649_._3_._peg_._682

193. ATP:erythritol 4-phosphotransferase, EC 2.7.1.27
   ATP + Phycite <=> ADP + D-Erythritol 4-phosphate  (cytosol)
   Genes: 1450649_._3_._peg_._1317

194. 3-Oxooctodecanoyl-ACP:malonyl-[acyl-carrier-protein] C-acyltransferase (decarboxylating), EC 2.3.1.0
   hexadecanoyl-acp + Malonyl-acyl-carrierprotein- => CO2 + ACP + 3-Oxooctodecanoyl-ACP  (cytosol)
   Genes: 1450649_._3_._peg_._1089 and 1450649_._3_._peg_._1093

195. rxn04132
   H2O + 5-Hydroxyisourate => CO2 + H+ + (R)-Allantoin  (cytosol)

196. L-Lactate dehydrogenase (menaquinone), EC 1.1.2.3
   L-Lactate + Menaquinone 8 => Pyruvate + Menaquinol 8  (cytosol)
   Genes: 1450649_._3_._peg_._476 or 1450649_._3_._peg_._752 or 1450649_._3_._peg_._781

197. ATP:viomycin O-phosphotransferase, EC 2.7.1.103
   ATP + Viomycin <=> ADP + H+ + O-Phosphoviomycin  (cytosol)
   Genes: 1450649_._3_._peg_._874

198. anteisopentadecanoyl-Diacylglycerol kinase, EC 2.7.1.107
   ATP + 1,2-Dianteisopentadecanoyl-sn-glycerol <=> ADP + 1,2-dianteisopentadecanoyl-sn-glycerol 3-phosphate  (cytosol)
   Genes: 1450649_._3_._peg_._874

199. anteisopentadecanoyl-phosphatidate cytidylyltransferase, EC 2.7.7.41
   CTP + 1,2-dianteisopentadecanoyl-sn-glycerol 3-phosphate <=> PPi + H+ + CDP-1,2-dianteisopentadecanoylglycerol  (cytosol)
   Genes: 1450649_._3_._peg_._824

200. anteisopentadecanoyl-lipoteichoic acid synthesis (n=24), unlinked, D-alanine substituted
   24 ATP + 24 D-Alanine + Anteisopentadecanoyllipoteichoic acid (n=24), linked, unsubstituted => 24 PPi + 24 AMP + 47 H+ + Anteisopentadecanoyllipoteichoic acid (n=24), linked, D-alanine substituted  (cytosol)
   Genes: 1450649_._3_._peg_._554

201. ATP:protein-L-histidine N(pi)-phosphotransferase, EC 2.7.13.1
   ATP + Protein histidine <=> ADP + H+ + Protein N-pros-phosphohistidine  (cytosol)
   Genes: 1450649_._3_._peg_._927

202. L-Serine hydro-lyase (adding homocysteine), EC 4.2.1.22
   L-Serine + Selenohomocysteine <=> H2O + Selenocystathionine  (cytosol)
   Genes: 1450649_._3_._peg_._338

203. isotetradecanoyl-lipoteichoic acid synthesis (n=24), linked, glucose substituted, EC 2.4.1.52
   24 UDP-glucose + Isotetradecanoyllipoteichoic acid (n=24), linked, unsubstituted <=> 24 UDP + Isotetradecanoyllipoteichoic acid (n=24), linked, glucose substituted  (cytosol)
   Genes: 1450649_._3_._peg_._547 or 1450649_._3_._peg_._548

204. rxn06750, EC 2.4.99.8
   CMP-N-acetylneuraminate + GM2 <=> CMP + H+ + GD2  (cytosol)
   Genes: 1450649_._3_._peg_._1126

205. 4-methyl-trans-pent-2-enoyl-ACP:NAD+ oxidoreductase (A-specific), EC 1.3.1.0
   NADH + H+ + 4-methyl-trans-pent-2-enoyl-ACP => NAD + 4-methyl-pentanoyl-ACP  (cytosol)
   Genes: 1450649_._3_._peg_._1083

206. 4-methyl-pentanoyl-ACP:malonyl-[acyl-carrier-protein] C-acyltransferase (decarboxylating), EC 2.3.1.0
   Malonyl-acyl-carrierprotein- + 4-methyl-pentanoyl-ACP => CO2 + ACP + 6-methyl-3-oxo-heptanoyl-ACP  (cytosol)
   Genes: 1450649_._3_._peg_._1089 and 1450649_._3_._peg_._1093

207. 12-methyl-trans-tridec-2-enoyl-ACP:NAD+ oxidoreductase (A-specific), EC 1.3.1.0
   NADH + H+ + 12-methyl-trans-tridec-2-enoyl-ACP => NAD + 12-methyl-tridecanoyl-ACP  (cytosol)
   Genes: 1450649_._3_._peg_._1083

208. 12-methyl-tridecanoyl-ACP:malonyl-[acyl-carrier-protein] C-acyltransferase (decarboxylating), EC 2.3.1.0
   Malonyl-acyl-carrierprotein- + 12-methyl-tridecanoyl-ACP => CO2 + ACP + 14-methyl-3-oxo-pentadecanoyl-ACP  (cytosol)
   Genes: 1450649_._3_._peg_._1089 and 1450649_._3_._peg_._1093

209. [Protein]-L-serine epimerase, EC 5.1.1.16
   Protein serine <=> [Protein]-D-serine  (cytosol)
   Genes: 1450649_._3_._peg_._945

210. CMP-N-acetylneuraminate:alpha-N-acetylneuraminyl-2,3-beta-D-galactoside alpha-2,8-N-acetylneuraminyltransferase, EC 2.4.99.8
   CMP-N-acetylneuraminate + alpha-N-Acetylneuraminyl-2,3-beta-D-galactosyl-R <=> CMP + H+ + alpha-N-Acetylneuraminyl-2,8-alpha-N-acetylneuraminyl-2,3-beta-D- galactosyl-R  (cytosol)
   Genes: 1450649_._3_._peg_._1126

211. isohexadecanoyl-lipoteichoic acid synthesis (n=24), linked, glucose substituted, EC 2.4.1.52
   24 UDP-glucose + Isohexadecanoyllipoteichoic acid (n=24), linked, unsubstituted <=> 24 UDP + Isohexadecanoyllipoteichoic acid (n=24), linked, glucose substituted  (cytosol)
   Genes: 1450649_._3_._peg_._547 or 1450649_._3_._peg_._548

212. Lysolecithin 2,3-acylmutase, EC 5.4.1.1
   3-Lysolecithin <=> 2-Lysolecithin  (cytosol)
   Genes: 1450649_._3_._peg_._461

213. Dihydrolipoamide:NAD+ oxidoreductase, EC 1.8.1.4
   NAD + Dihydrolipoamide <=> NADH + H+ + Lipoamide  (cytosol)
   Genes: 1450649_._3_._peg_._1517

214. diacylglycerol kinase (n-C12:0), EC 2.7.1.107
   ATP + 1,2-Diacyl-sn-glycerol didodecanoyl <=> ADP + 1,2-didodecanoyl-sn-glycerol 3-phosphate  (cytosol)
   Genes: 1450649_._3_._peg_._874

215. CDP-diacylglycerol synthetase (n-C12:0), EC 2.7.7.41
   CTP + 1,2-didodecanoyl-sn-glycerol 3-phosphate <=> PPi + H+ + CDP-1,2-didodecanoylglycerol  (cytosol)
   Genes: 1450649_._3_._peg_._824

216. 6-phospho-beta-D-glucosyl-(1->4)-D-glucose 6-phosphoglucohydrolase, EC 3.2.1.86
   H2O + cellobiose 6-phoshate => D-Glucose + D-glucose-6-phosphate  (cytosol)
   Genes: 1450649_._3_._peg_._682 or 1450649_._3_._peg_._682

217. 8-methyl-trans-non-2-enoyl-ACP:NAD+ oxidoreductase (A-specific), EC 1.3.1.0
   NADH + H+ + 8-methyl-trans-non-2-enoyl-ACP => NAD + 8-methyl-nonanoyl-ACP  (cytosol)
   Genes: 1450649_._3_._peg_._1083

218. 8-methyl-nonanoyl-ACP:malonyl-[acyl-carrier-protein] C-acyltransferase (decarboxylating), EC 2.3.1.0
   Malonyl-acyl-carrierprotein- + 8-methyl-nonanoyl-ACP => CO2 + ACP + 10-methyl-3-oxo-undecanoyl-ACP  (cytosol)
   Genes: 1450649_._3_._peg_._1089 and 1450649_._3_._peg_._1093

219. Undecaprenyl-diphospho-N-acetylmuramoyl-(N-acetylglucosamine)-, EC 6.3.1.2
   ATP + NH3 + Undecaprenyl-diphospho-N-acetylmuramoyl--N-acetylglucosamine-L-ala-D-glu-meso-2-6-diaminopimeloyl-D-ala-D-ala => ADP + Phosphate + H+ + Undecaprenyl-diphospho-N-acetylmuramoyl-(N-acetylglucosamine)-L-alanyl-D-glutaminyl-meso-2,6-diaminopimeloyl-D-alanyl-D-alanine  (cytosol)
   Genes: 1450649_._3_._peg_._693

220. adenylate kinase (Inorganic triphosphate)
   AMP + Triphosphate <=> ADP + PPi  (cytosol)
   Genes: 1450649_._3_._peg_._630

221. rxn04133
   H2O + 5-Hydroxyisourate => CO2 + H+ + Allantoin  (cytosol)

222. Acetamide amidohydrolase, EC 3.5.1.4
   H2O + Acetamide => NH3 + Acetate  (cytosol)
   Genes: 1450649_._3_._peg_._1062

223. hydrogen peroxide reductase (thioredoxin), EC 1.11.1.-
   H2O2 + trdrd => 2 H2O + trdox  (cytosol)
   Genes: Thioredoxin or Thioredoxin

224. trans-Octodec-2-enoyl-ACP:NAD+ oxidoreductase (A-specific), EC 1.3.1.0
   NADH + H+ + trans-Octodec-2-enoyl-ACP => NAD + Octodecanoyl-ACP  (cytosol)
   Genes: 1450649_._3_._peg_._1083

225. isotetradecanoyl-Diacylglycerol kinase, EC 2.7.1.107
   ATP + 1,2-Diisotetradecanoyl-sn-glycerol <=> ADP + 1,2-diisotetradecanoyl-sn-glycerol 3-phosphate  (cytosol)
   Genes: 1450649_._3_._peg_._874

226. isotetradecanoyl-phosphatidate cytidylyltransferase, EC 2.7.7.41
   CTP + 1,2-diisotetradecanoyl-sn-glycerol 3-phosphate <=> PPi + H+ + CDP-1,2-diisotetradecanoylglycerol  (cytosol)
   Genes: 1450649_._3_._peg_._824

227. rxn06759, EC 2.4.99.8
   CMP-N-acetylneuraminate + GM1 <=> CMP + H+ + GD1b  (cytosol)
   Genes: 1450649_._3_._peg_._1126

228. diacylglycerol kinase (n-C14:0), EC 2.7.1.107
   ATP + 1,2-Diacyl-sn-glycerol ditetradecanoyl <=> ADP + 1,2-ditetradecanoyl-sn-glycerol 3-phosphate  (cytosol)
   Genes: 1450649_._3_._peg_._874

229. CDP-diacylglycerol synthetase (n-C14:0), EC 2.7.7.41
   CTP + 1,2-ditetradecanoyl-sn-glycerol 3-phosphate <=> PPi + H+ + CDP-1,2-ditetradecanoylglycerol  (cytosol)
   Genes: 1450649_._3_._peg_._824

230. 2-dehydropantoate formaldehyde-lyase (3-methyl-2-oxobutanoate-forming), EC 2.1.2.11, 4.1.2.12
   2-Dehydropantoate <=> Formaldehyde + 3-Methyl-2-oxobutanoate  (cytosol)
   Genes: 1450649_._3_._peg_._46

231. diacylglycerol kinase (n-C16:1), EC 2.7.1.107
   ATP + 1,2-Diacyl-sn-glycerol dihexadec-9-enoyl <=> ADP + 1,2-dihexadec-9-enoyl-sn-glycerol 3-phosphate  (cytosol)
   Genes: 1450649_._3_._peg_._874

232. CDP-diacylglycerol synthetase (n-C16:1), EC 2.7.7.41
   CTP + 1,2-dihexadec-9-enoyl-sn-glycerol 3-phosphate <=> PPi + H+ + CDP-1,2-dihexadec-9-enoylglycerol  (cytosol)
   Genes: 1450649_._3_._peg_._824

233. Adenosine 3',5'-bisphosphate 3'-phosphohydrolase, EC 3.1.3.7
   H2O + Adenosine 3-5-bisphosphate => Phosphate + AMP  (cytosol)

234. stearoyl-UDP-glucosyltransferase (monoglucosyl)
   UDP-glucose + 1,2-Diacyl-sn-glycerol dioctadecanoyl => UDP + Monoglucosyl-1,2 distearoylglycerol  (cytosol)

235. stearoyl-UDP-glucosyltransferase (diglucosyl)
   UDP-glucose + Monoglucosyl-1,2 distearoylglycerol => UDP + Diglucosyl-1,2 distearoylglycerol  (cytosol)

236. stearoyl-lipoteichoic acid synthesis (n=24), linked, unsubstituted, EC 2.7.8.12
   24 CDPglycerol + Diglucosyl-1,2 distearoylglycerol => 24 CMP + 24 H+ + Stearoyllipoteichoic acid (n=24), linked, unsubstituted  (cytosol)

237. stearoyl-lipoteichoic acid synthesis (n=24), linked, glucose substituted, EC 2.4.1.52
   24 UDP-glucose + Stearoyllipoteichoic acid (n=24), linked, unsubstituted <=> 24 UDP + Stearoyllipoteichoic acid (n=24), linked, glucose substituted  (cytosol)
   Genes: 1450649_._3_._peg_._547 or 1450649_._3_._peg_._548

238. stearoyl-lipoteichoic acid synthesis (n=24), unlinked, D-alanine substituted
   24 ATP + 24 D-Alanine + Stearoyllipoteichoic acid (n=24), linked, unsubstituted => 24 PPi + 24 AMP + 48 H+ + Stearoyllipoteichoic acid (n=24), linked, D-alanine substituted  (cytosol)
   Genes: 1450649_._3_._peg_._554

239. stearoyl-lipoteichoic acid synthesis (n=24), linked, N-acetylglucosamine substituted, EC 2.7.8.-
   24 UDP-N-acetylglucosamine + Stearoyllipoteichoic acid (n=24), linked, unsubstituted => 24 UDP + Stearoyllipoteichoic acid (n=24), linked, N-acetyl-D-glucosamine  (cytosol)

240. 2-octaprenylphenol hydroxylase
   O2 + 2 2-Octaprenylphenol => 2 2-Octaprenyl-6-hydroxyphenol  (cytosol)

241. Lysophospholipase L1 (2-acylglycerophosphoglycerol, n-C18:0) (periplasm), EC 3.1.1.5
   H+ + ocdca + Glycerophosphoglycerol => H2O + 1-Acyl-sn-glycero-3-phosphoglycerol octadecanoyl  (cytosol)

242. Phospholipase A2 (phosphatidylglycerol, n-C18:0) (periplasm), EC 3.1.1.4
   H+ + ocdca + 1-Acyl-sn-glycero-3-phosphoglycerol octadecanoyl => H2O + Phosphatidylglycerol dioctadecanoyl  (cytosol)

243. stearoyl-cardiolipin synthase
   2 Phosphatidylglycerol dioctadecanoyl => Glycerol + Stearoylcardiolipin (B. subtilis)  (cytosol)

244. isoheptadecanoyl-UDP-glucosyltransferase (monoglucosyl)
   UDP-glucose + 1,2-Diisoheptadecanoyl-sn-glycerol => UDP + Monoglucosyl-1,2 diisoheptadecanoylglycerol  (cytosol)

245. isoheptadecanoyl-UDP-glucosyltransferase (diglucosyl)
   UDP-glucose + Monoglucosyl-1,2 diisoheptadecanoylglycerol => UDP + Diglucosyl-1,2 diisoheptadecanoylglycerol  (cytosol)

246. isoheptadecanoyl-lipoteichoic acid synthesis (n=24), linked, unsubstituted, EC 2.7.8.12
   24 CDPglycerol + Diglucosyl-1,2 diisoheptadecanoylglycerol => 24 CMP + 24 H+ + Isoheptadecanoyllipoteichoic acid (n=24), linked, unsubstituted  (cytosol)

247. isoheptadecanoyl-lipoteichoic acid synthesis (n=24), linked, glucose substituted, EC 2.4.1.52
   24 UDP-glucose + Isoheptadecanoyllipoteichoic acid (n=24), linked, unsubstituted <=> 24 UDP + Isoheptadecanoyllipoteichoic acid (n=24), linked, glucose substituted  (cytosol)
   Genes: 1450649_._3_._peg_._547 or 1450649_._3_._peg_._548

248. isoheptadecanoyl-lipoteichoic acid synthesis (n=24), unlinked, D-alanine substituted
   24 ATP + 24 D-Alanine + Isoheptadecanoyllipoteichoic acid (n=24), linked, unsubstituted => 24 PPi + 24 AMP + 48 H+ + Isoheptadecanoyllipoteichoic acid (n=24), linked, D-alanine substituted  (cytosol)
   Genes: 1450649_._3_._peg_._554

249. isoheptadecanoyl-lipoteichoic acid synthesis (n=24), linked, N-acetylglucosamine substituted, EC 2.7.8.-
   24 UDP-N-acetylglucosamine + Isoheptadecanoyllipoteichoic acid (n=24), linked, unsubstituted => 24 UDP + Isoheptadecanoyllipoteichoic acid (n=24), linked, N-acetyl-D-glucosamine  (cytosol)

250. 2-octaprenyl-6-methoxyphenol hydroxylase
   O2 + 2-Octaprenyl-6-methoxyphenol => H2O + 2-Octaprenyl-6-methoxy-1,4-benzoquinone  (cytosol)

251. anteisoheptadecanoyl-UDP-glucosyltransferase (monoglucosyl)
   UDP-glucose + 1,2-Dianteisoheptadecanoyl-sn-glycerol => UDP + Monoglucosyl-1,2 dianteisoheptadecanoylglycerol  (cytosol)

252. anteisoheptadecanoyl-UDP-glucosyltransferase (diglucosyl)
   UDP-glucose + Monoglucosyl-1,2 dianteisoheptadecanoylglycerol => UDP + Diglucosyl-1,2 dianteisoheptadecanoylglycerol  (cytosol)

253. anteisoheptadecanoyl-lipoteichoic acid synthesis (n=24), linked, unsubstituted, EC 2.7.8.12
   24 CDPglycerol + Diglucosyl-1,2 dianteisoheptadecanoylglycerol => 24 CMP + 24 H+ + Anteisoheptadecanoyllipoteichoic acid (n=24), linked, unsubstituted  (cytosol)

254. anteisoheptadecanoyl-lipoteichoic acid synthesis (n=24), linked, glucose substituted, EC 2.4.1.52
   24 UDP-glucose + Anteisoheptadecanoyllipoteichoic acid (n=24), linked, unsubstituted <=> 24 UDP + Anteisoheptadecanoyllipoteichoic acid (n=24), linked, glucose substituted  (cytosol)
   Genes: 1450649_._3_._peg_._547 or 1450649_._3_._peg_._548

255. anteisoheptadecanoyl-lipoteichoic acid synthesis (n=24), unlinked, D-alanine substituted
   24 ATP + 24 D-Alanine + Anteisoheptadecanoyllipoteichoic acid (n=24), linked, unsubstituted => 24 PPi + 24 AMP + 48 H+ + Anteisoheptadecanoyllipoteichoic acid (n=24), linked, D-alanine substituted  (cytosol)
   Genes: 1450649_._3_._peg_._554

256. anteisoheptadecanoyl-lipoteichoic acid synthesis (n=24), linked, N-acetylglucosamine substituted, EC 2.7.8.-
   24 UDP-N-acetylglucosamine + Anteisoheptadecanoyllipoteichoic acid (n=24), linked, unsubstituted => 24 UDP + Anteisoheptadecanoyllipoteichoic acid (n=24), linked, N-acetyl-D-glucosamine  (cytosol)

257. CDP-glycerol:poly(glycerophosphate) glycerophosphotransferase, EC 2.7.8.12
   45 CDPglycerol + N-Acetyl-beta-D-mannosaminyl-1,4-N-acetyl-D- glucosaminyldiphosphoundecaprenol => 45 CMP + 45 H+ + Prenol-45n teichoic acid  (cytosol)

258. Poly(glycerol-phosphate) alpha-glucosyltransferase, EC 2.4.1.52
   45 UDP-glucose + Prenol-45n teichoic acid <=> 45 UDP + Prenol-45n teichoic acid-glucose substituted  (cytosol)
   Genes: 1450649_._3_._peg_._547 or 1450649_._3_._peg_._548

259. D-alanine-poly(phosphoribitol) ligase, EC 6.1.1.13
   45 ATP + 45 D-Alanine + Prenol-45n teichoic acid => 45 PPi + 45 AMP + 90 H+ + Prenol-45n teichoic acid-alanine substituted  (cytosol)
   Genes: 1450649_._3_._peg_._554 and 1450649_._3_._peg_._556 and 1450649_._3_._peg_._557

260. TECA4S
   H2O + 30 UDP-glucose + 30 UDP-N-acetyl-D-galactosamine => 30 UDP + 30 H+ + 30 UMP + tcam  (cytosol)

261. trans-hexaprenyltranstransferase, EC 2.5.1.-, 2.5.1.30
   Isopentenyldiphosphate + all-trans-Hexaprenyl diphosphate => PPi + H+ + all-trans-Heptaprenyl diphosphate  (cytosol)

262. rxn12008, EC 2.5.1.-
   Isopentenyldiphosphate + all-trans-Heptaprenyl diphosphate => PPi + H+ + Farnesylfarnesylgeraniol  (cytosol)

263. Lysophospholipase L2 (2-acylglycerophosphoethanolamine, n-C18:0), EC 3.1.1.5
   H+ + Glycerophosphoethanolamine + ocdca => H2O + 2-Acyl-sn-glycero-3-phosphoethanolamine (n-C18:0)  (cytosol)

264. Phospholipase A1 (phosphatidylethanolamine, n-C18:0) (periplasm), EC 3.1.1.32
   H+ + ocdca + 2-Acyl-sn-glycero-3-phosphoethanolamine (n-C18:0) => H2O + phosphatidylethanolamine dioctadecanoyl  (cytosol)

265. biotin-carboxyl-carrier-protein:carbon-dioxide ligase (ADP-forming), EC 6.3.4.14
   ATP + H2CO3 + Holo-[carboxylase] <=> ADP + Phosphate + H+ + Carboxybiotin-carboxyl-carrier protein  (cytosol)
   Genes: 1450649_._3_._peg_._1081 and 1450649_._3_._peg_._1086 and 1450649_._3_._peg_._1088

266. Acetyl-CoA:carbon-dioxide ligase (ADP-forming), EC 6.4.1.2
   Acetyl-CoA + Carboxybiotin-carboxyl-carrier protein => Malonyl-CoA + Holo-[carboxylase]  (cytosol)
   Genes: 1450649_._3_._peg_._1084 and 1450649_._3_._peg_._1085

267. S-Adenosyl-L-methionine:unsaturated-phospholipid methyltransferase (methenylating), EC 2.1.1.16
   S-Adenosyl-L-methionine + Phospholipid olefinic fatty acid <=> S-Adenosyl-homocysteine + H+ + Phospholipid methylene fatty acid  (cytosol)
   Genes: 1450649_._3_._peg_._1283

268. S-adenosylmethione:2-demthylmenaquinone methyltransferase (menaquinone 7)
   S-Adenosyl-homocysteine + H+ + Menaquinone 7 => S-Adenosyl-L-methionine + 2dmmq7  (cytosol)

269. 1,4-dihydroxy-2-naphthoate octaprenyltransferase
   NADH + CO2 + PPi + H+ + 2dmmq7 => NAD + 1-4-Dihydroxy-2-naphthoate + all-trans-Heptaprenyl diphosphate  (cytosol)